Cell cycle organisation > mitosis and meiosis > chromatin condensation
Eragrostis curvula, MapMan bin assignment (PLAZA 5.0)

Identifier: 13.3.1
Parent bin: Cell cycle organisation > mitosis and meiosis
Child terms with annotated genes: Cell cycle organisation > mitosis and meiosis > chromatin condensation > condensin I/II complex (3); Cell cycle organisation > mitosis and meiosis > chromatin condensation > condensin I complex (4); Cell cycle organisation > mitosis and meiosis > chromatin condensation > condensin II complex (4)

Cell cycle organisation > mitosis and meiosis > chromatin condensation > condensin I/II complex (3):
EJB05_36211, EJB05_18047, EJB05_36210

Cell cycle organisation > mitosis and meiosis > chromatin condensation > condensin I complex (4):
EJB05_15779 EJB05_10719 EJB05_45388 EJB05_45389

Cell cycle organisation > mitosis and meiosis > chromatin condensation > condensin II complex (4):
EJB05_01222, EJB05_05659, EJB05_12263, EJB05_56921
